# Non-homologous end-joining - Anaerotignum sp. MB30-C6
KEGG pathway anv03450
Organism: Anaerotignum sp. MB30-C6 (Prokaryotes > Bacteria > Clostridia > Anaerotignum)
Projected from a reference pathway through KEGG orthologs, so not all of it need apply to this organism.
Class: Genetic Information Processing > Replication and repair

Genes
RBQ60_08550: Ku protein [K10979]
ligD (RBQ60_08545): DNA ligase D [K01971; EC 6.5.1.1]
